One subsystem of EMBL GEMs Micromonospora yangpuensis DSM 45577, a genome-scale metabolic model of Micromonospora yangpuensis DSM 45577: 7 reactions and 1 gene.
The model file names no subsystems; reactions are grouped by the subsystem or pathway that their identifiers have in BiGG, VMH, KEGG or MetaCyc, so a group may be only a fragment of its pathway.

- O2 + Ethanesulfonate + Flavin mononucleotide reduced -> Acetaldehyde + FMN + H+ + H2O + Sulfite in the cytosol. FMN dependent monooxygenase  ethanesulfonate, encoded by WP_091436959.1.
- Methanesulfonate + O2 + Flavin mononucleotide reduced -> Formaldehyde + FMN + H+ + H2O + Sulfite in the cytosol. FmnRD dependent monooxygenase  methanesulfonate, encoded by WP_091436959.1.
- O2 + Butanesulfonate + Flavin mononucleotide reduced -> Butanal + FMN + H+ + H2O + Sulfite in the cytosol. FMN dependent monooxygenase  butanesulfonate, encoded by WP_091436959.1.
- O2 + Flavin mononucleotide reduced + Hexanesulfonate -> FMN + H+ + H2O + Sulfite + Hexanal in the cytosol. FMN dependent monooxygenase  hexanesulfonate, encoded by WP_091436959.1.
- O2 + Taurine + Flavin mononucleotide reduced -> FMN + H+ + H2O + Sulfite + Aminoacetaldehyde in the cytosol. FMN dependent monooxygenase  taurine, encoded by WP_091436959.1.
- O2 + Flavin mononucleotide reduced + Sulfoacetate -> FMN + Glyoxylate + H+ + H2O + Sulfite in the cytosol. FMN dependent monooxygenase  sulfoacetate, encoded by WP_091436959.1.
- O2 + Flavin mononucleotide reduced + Isethionate -> FMN + Glycolaldehyde + H+ + H2O + Sulfite in the cytosol. FMN dependent monooxygenase  isethionate, encoded by WP_091436959.1.

Subsystem: Phosphate and sulfur